(R)-noradrenaline biosynthesis in Sapayoa aenigma

Class: Catecholamine biosynthesis. Proteins placed by automatic annotation (unreviewed entries).

Sub-pathway: (R)-noradrenaline from dopamine
Step 1 of 1: dopamine beta-monooxygenase (EC 1.14.17.1). Genes: Dbh (SAPAEN_R10195, A0A7K7SHL3)
  dopamine + 2 L-ascorbate + O2 = (R)-noradrenaline + 2 monodehydro-L-ascorbate radical + H2O [RHEA:19117]
